Phosphatidylethanolamine biosynthesis in Plesiomonas shigelloides 302-73

Class: Phospholipid metabolism. Proteins placed by automatic annotation (unreviewed entries).

Sub-pathway: phosphatidylethanolamine from CDP-diacylglycerol
Step 2 of 2: phosphatidylserine decarboxylase (EC 4.1.1.65). Genes: psd (PLESHI_15964, R8ALZ8)
  a 1,2-diacyl-sn-glycero-3-phospho-L-serine + H(+) = a 1,2-diacyl-sn-glycero-3-phosphoethanolamine + CO2 [RHEA:20828]
